MapMan bin: RNA biosynthesis > RNA polymerase II-dependent transcription > transcription initiation > TFIIh basal transcription factor complex > CAK kinase module > cyclin-dependent kinase component
Species: Malus domestica
Database: MapMan bin assignment (PLAZA 5.0)
Identifier: 15.3.3.5.2.2
Parent bin: RNA biosynthesis > RNA polymerase II-dependent transcription > transcription initiation > TFIIh basal transcription factor complex > CAK kinase module

Genes assigned to this bin (2):
- MD06G1222900
- MD14G1232000
